A KEGG organism pathway
Organism: Paraburkholderia phytofirmans PsJN (Prokaryotes > Bacteria > Betaproteobacteria > Paraburkholderia)
Projected from a reference pathway through KEGG orthologs, so not all of it need apply to this organism.

## Reaction sequence 1
(1) 3-Phospho-D-glycerate => 3-Phosphonooxypyruvate. 3-Phospho-D-glycerate + NAD+ <=> 3-Phosphonooxypyruvate + NADH + H+ (R01513, EC 1.1.1.95). Catalysed by D-3-phosphoglycerate dehydrogenase / 2-oxoglutarate reductase: Bphyt_0303, Bphyt_6458.
(2) 3-Phosphonooxypyruvate => O-Phospho-L-serine. O-Phospho-L-serine + 2-Oxoglutarate <=> 3-Phosphonooxypyruvate + L-Glutamate (R04173, EC 2.6.1.52). Catalysed by phosphoserine aminotransferase: Bphyt_3007.
(3) O-Phospho-L-serine => L-Serine. O-Phospho-L-serine + H2O <=> L-Serine + Orthophosphate (R00582, EC 3.1.3.3). Catalysed by phosphoserine phosphatase: Bphyt_1855.

## Reaction sequence 2 (genes listed for only part of it)
(1) Glycine => L-Serine. 5,10-Methylenetetrahydrofolate + Glycine + H2O <=> Tetrahydrofolate + L-Serine (R00945, EC 2.1.2.1). Catalysed by glycine hydroxymethyltransferase: Bphyt_0765, Bphyt_5063, Bphyt_0271.
(2) L-Serine => Hydroxypyruvate. L-Serine + Glyoxylate <=> Hydroxypyruvate + Glycine (R00588, EC 2.6.1.45). Catalysed by alanine-glyoxylate transaminase / serine-glyoxylate transaminase / serine-pyruvate transaminase: Bphyt_6959, Bphyt_0791.
(3) Hydroxypyruvate => D-Glycerate. D-Glycerate + NAD+ <=> Hydroxypyruvate + NADH + H+ (R01388, EC 1.1.1.29). Catalysed by glycerate dehydrogenase: Bphyt_6144, Bphyt_6350.
(4) D-Glycerate => 2-Phospho-D-glycerate. Reaction R08572. No gene is listed for this step.
(5) 2-Phospho-D-glycerate <=> Phosphoenolpyruvate. 2-Phospho-D-glycerate <=> Phosphoenolpyruvate + H2O (R00658, EC 4.2.1.11). Catalysed by enolase 1/2/3: Bphyt_2560.
(6) Phosphoenolpyruvate => Oxaloacetate. Orthophosphate + Oxaloacetate <=> H2O + Phosphoenolpyruvate + CO2 (R00345, EC 4.1.1.31). Catalysed by phosphoenolpyruvate carboxylase: Bphyt_1068.
(7) Oxaloacetate => (S)-Malate. (S)-Malate + NAD+ <=> Oxaloacetate + NADH + H+ (R00342, EC 1.1.1.37). Catalysed by malate dehydrogenase: Bphyt_6858.
(8) (S)-Malate => L-Malyl-CoA. Reaction R01256. No gene is listed for this step.
(9) L-Malyl-CoA => Glyoxylate. Reaction R00473. No gene is listed for this step.
(10) Glyoxylate => Glycine. Reaction R00588 (Bphyt_6959, Bphyt_0791), as in step 2 of reaction sequence 2.

## Reaction sequence 3
(1) 5-Amino-6-(1-D-ribitylamino)uracil => 5-Amino-5-(4-hydroxybenzyl)-6-(D-ribitylimino)-5,6-dihydrouracil. 5-Amino-6-(1-D-ribitylamino)uracil + L-Tyrosine + S-Adenosyl-L-methionine <=> 5-Amino-5-(4-hydroxybenzyl)-6-(D-ribitylimino)-5,6-dihydrouracil + Iminoglycine + L-Methionine + 5'-Deoxyadenosine (R12161, EC 2.5.1.147). Catalysed by FO synthase: Bphyt_4251, Bphyt_4252.
(2) 5-Amino-5-(4-hydroxybenzyl)-6-(D-ribitylimino)-5,6-dihydrouracil => 7,8-Didemethyl-8-hydroxy-5-deazariboflavin. 5-Amino-5-(4-hydroxybenzyl)-6-(D-ribitylimino)-5,6-dihydrouracil + S-Adenosyl-L-methionine <=> 7,8-Didemethyl-8-hydroxy-5-deazariboflavin + Ammonia + L-Methionine + 5'-Deoxyadenosine (R12162, EC 4.3.1.32). Catalysed by FO synthase: Bphyt_4251, Bphyt_4252.
(3) New starting compound: (2S)-2-Phospholactate => (2S)-Lactyl-2-diphospho-5'-guanosine. (2S)-2-Phospholactate + GTP <=> (2S)-Lactyl-2-diphospho-5'-guanosine + Diphosphate (R09397, EC 2.7.7.68). Catalysed by 2-phospho-L-lactate/phosphoenolpyruvate guanylyltransferase: Bphyt_4254.
(4) (2S)-Lactyl-2-diphospho-5'-guanosine + 7,8-Didemethyl-8-hydroxy-5-deazariboflavin => Coenzyme F420-0. 7,8-Didemethyl-8-hydroxy-5-deazariboflavin + (2S)-Lactyl-2-diphospho-5'-guanosine <=> Coenzyme F420-0 + GMP (R09398, EC 2.7.8.28). Catalysed by LPPG:FO 2-phospho-L-lactate transferase: Bphyt_4253.
(5) Coenzyme F420-0 => Coenzyme F420-1. Coenzyme F420-0 + GTP + L-Glutamate <=> Coenzyme F420-1 + GDP + Orthophosphate (R09399, EC 6.3.2.31). Catalysed by coenzyme F420-0:L-glutamate ligase / coenzyme F420-1:gamma-L-glutamate ligase: Bphyt_4255.
(6) Coenzyme F420-1 => Coenzyme F420. Coenzyme F420-1 + GTP + L-Glutamate <=> Coenzyme F420 + GDP + Orthophosphate (R09400, EC 6.3.2.34). Catalysed by coenzyme F420-0:L-glutamate ligase / coenzyme F420-1:gamma-L-glutamate ligase: Bphyt_4255.

## Reaction sequence 4 (genes listed for only part of it)
(1) Formaldehyde => Glycerone. Reaction R01440. No gene is listed for this step.
(2) Glycerone => Glycerone phosphate. ATP + Glycerone <=> ADP + Glycerone phosphate (R01011, EC 2.7.1.29). Catalysed by triose/dihydroxyacetone kinase / FAD-AMP lyase (cyclizing): Bphyt_6567.
(3) Glycerone phosphate <=> D-Fructose 1,6-bisphosphate. D-Fructose 1,6-bisphosphate <=> Glycerone phosphate + D-Glyceraldehyde 3-phosphate (R01068, EC 4.1.2.13). Catalysed by fructose-bisphosphate aldolase, class I: Bphyt_2128; fructose-bisphosphate aldolase, class II: Bphyt_3275.
(4) D-Fructose 1,6-bisphosphate => D-Fructose 6-phosphate. D-Fructose 1,6-bisphosphate + H2O <=> D-Fructose 6-phosphate + Orthophosphate (R00762, EC 3.1.3.11). Catalysed by fructose-1,6-bisphosphatase I: Bphyt_3071.

## Further reactions
Acetate <=> Acetyl phosphate. ATP + Acetate <=> ADP + Acetyl phosphate (R00315, EC 2.7.2.1). Catalysed by acetate kinase: Bphyt_5272.
Acetyl phosphate <=> Acetyl-CoA. Acetyl-CoA + Orthophosphate <=> CoA + Acetyl phosphate (R00230, EC 2.3.1.8). Catalysed by phosphate acetyltransferase: Bphyt_4368, Bphyt_5578.
Acetate <=> Acetyl-CoA. ATP + Acetate + CoA <=> AMP + Diphosphate + Acetyl-CoA (R00235, EC 6.2.1.1). Catalysed by acetyl-CoA synthetase: Bphyt_2727, Bphyt_6450, Bphyt_5594, Bphyt_1416, Bphyt_5649.
(2R)-3-Sulfolactate => 3-Sulfopyruvate. (2R)-3-Sulfolactate + NAD+ <=> 3-Sulfopyruvate + NADH + H+ (R07136, EC 1.1.1.37). Catalysed by malate dehydrogenase: Bphyt_6858.
L-Serine => 5,10-Methylenetetrahydromethanopterin. L-Serine + 5,6,7,8-Tetrahydromethanopterin <=> 5,10-Methylenetetrahydromethanopterin + Glycine + H2O (R09099, EC 2.1.2.1). Catalysed by glycine hydroxymethyltransferase: Bphyt_0765, Bphyt_5063, Bphyt_0271.
2-Phospho-D-glycerate <=> 3-Phospho-D-glycerate (R01518, EC 5.4.2.11). Catalysed by 2,3-bisphosphoglycerate-dependent phosphoglycerate mutase: Bphyt_0534; 2,3-bisphosphoglycerate-dependent phosphoglycerate mutase: Bphyt_3348.
Phosphoenolpyruvate => Enolpyruvoyl-2-diphospho-5'-guanosine. Phosphoenolpyruvate + GTP <=> Enolpyruvoyl-2-diphospho-5'-guanosine + Diphosphate (R12646, EC 2.7.7.105). Catalysed by 2-phospho-L-lactate/phosphoenolpyruvate guanylyltransferase: Bphyt_4254.
Enolpyruvoyl-2-diphospho-5'-guanosine + 7,8-Didemethyl-8-hydroxy-5-deazariboflavin => Dehydro coenzyme F420-0. Enolpyruvoyl-2-diphospho-5'-guanosine + 7,8-Didemethyl-8-hydroxy-5-deazariboflavin <=> GMP + Dehydro coenzyme F420-0 (R12648, EC 2.7.8.28). Catalysed by LPPG:FO 2-phospho-L-lactate transferase: Bphyt_4253.
Formate => CO2. Formate + NAD+ <=> H+ + CO2 + NADH (R00519, EC 1.17.1.9). Catalysed by formate dehydrogenase major subunit: Bphyt_3023, Bphyt_6560, Bphyt_6561; formate dehydrogenase iron-sulfur subunit: Bphyt_3022, Bphyt_6559; formate dehydrogenase subunit delta: Bphyt_3024; formate dehydrogenase subunit gamma: Bphyt_6558, Bphyt_3021.
Pyruvate => Phosphoenolpyruvate. ATP + Pyruvate + H2O <=> AMP + Phosphoenolpyruvate + Orthophosphate (R00199, EC 2.7.9.2). Catalysed by pyruvate, water dikinase: Bphyt_2438.
Formaldehyde => Formate. Formaldehyde + NAD+ + H2O <=> Formate + NADH + H+ (R00604, EC 1.2.1.46). Catalysed by glutathione-independent formaldehyde dehydrogenase: Bphyt_5061, Bphyt_0111.
Formaldehyde <=> S-(Hydroxymethyl)glutathione. Glutathione + Formaldehyde <=> S-(Hydroxymethyl)glutathione (R06982, EC 4.4.1.22). Catalysed by S-(hydroxymethyl)glutathione synthase: Bphyt_5113, Bphyt_4238.
S-(Hydroxymethyl)glutathione => S-Formylglutathione. S-(Hydroxymethyl)glutathione + NAD+ <=> S-Formylglutathione + NADH + H+ (R06983, EC 1.1.1.284). Catalysed by S-(hydroxymethyl)glutathione dehydrogenase / alcohol dehydrogenase: Bphyt_3253, Bphyt_5114, Bphyt_0108.
S-Formylglutathione => Formate. S-Formylglutathione + H2O <=> Formate + Glutathione (R00527, EC 3.1.2.12). Catalysed by S-formylglutathione hydrolase: Bphyt_3252, Bphyt_4239, Bphyt_0105.
5,6,7,8-Tetrahydromethanopterin + Formaldehyde => 5,10-Methylenetetrahydromethanopterin. 5,6,7,8-Tetrahydromethanopterin + Formaldehyde <=> 5,10-Methylenetetrahydromethanopterin + H2O (R08058, EC 4.2.1.147). Catalysed by 5,6,7,8-tetrahydromethanopterin hydro-lyase: Bphyt_6933.

## Compounds on the reference map, across all species
CO2; Pyruvate; Acetyl-CoA; Acetate; Oxaloacetate; Glycine; Glyoxylate; Formate; L-Serine; Formaldehyde; Phosphoenolpyruvate; L-Tyrosine; D-Fructose 6-phosphate; Tetrahydrofolate; Glycerone phosphate; D-Glyceraldehyde 3-phosphate; Methanol; 5,10-Methylenetetrahydrofolate; (S)-Malate; Hydroxypyruvate; Glycerone; 3-Phospho-D-glycerate; D-Ribulose 5-phosphate; Methylamine; Acetyl phosphate; D-Xylulose 5-phosphate; CO; D-Glycerate; 2-Oxoadipate; D-Fructose 1,6-bisphosphate; Tyramine; Dimethylamine; Trimethylamine; Sulfoacetaldehyde; 2-Phospho-D-glycerate; Methanofuran; Coenzyme F420; Formylmethanofuran; O-Phospho-L-serine; S-Formylglutathione; N-Methyl-L-glutamate; Reduced coenzyme F420; Trimethylamine N-oxide; 5,6,7,8-Tetrahydromethanopterin; 5-Formyl-5,6,7,8-tetrahydromethanopterin; Methane; 3-Phosphonooxypyruvate; Coenzyme M; 2-(Methylthio)ethanesulfonate; 5,10-Methenyltetrahydromethanopterin; L-Malyl-CoA; 5,10-Methylenetetrahydromethanopterin; 5-Methyl-5,6,7,8-tetrahydromethanopterin; Coenzyme B; 5-Amino-6-(1-D-ribitylamino)uracil; Coenzyme M 7-mercaptoheptanoylthreonine-phosphate heterodisulfide; 3-Sulfopyruvate; D-arabino-Hex-3-ulose 6-phosphate; (2R)-O-Phospho-3-sulfolactate; (2R)-3-Sulfolactate; S-(Hydroxymethyl)glutathione; (R)-(Homo)2-citrate; 2-Oxopimelate; 2-Oxosuberate; 7-Oxoheptanoic acid; 7-Mercaptoheptanoic acid; 7-Mercaptoheptanoylthreonine; (-)-threo-Iso(homo)2-citrate; (R)-(Homo)3-citrate; (-)-threo-Iso(homo)3-citrate; 5-Methyl-H4SPT; Tetrahydrosarcinapterin; Coenzyme F420-3; Coenzyme F420-1; Coenzyme F420-0; 7,8-Didemethyl-8-hydroxy-5-deazariboflavin; (2S)-Lactyl-2-diphospho-5'-guanosine; (2S)-2-Phospholactate; cis-(Homo)2-aconitate; cis-(Homo)3-aconitate; gamma-Glutamyltyramine; (5-Formylfuran-3-yl)methyl phosphate; [5-(Aminomethyl)furan-3-yl]methyl phosphate; [5-(Aminomethyl)furan-3-yl]methyl diphosphate; (4-{4-[2-(gamma-L-Glutamylamino)ethyl]phenoxymethyl}furan-2-yl)methanamine; 5-Amino-5-(4-hydroxybenzyl)-6-(D-ribitylimino)-5,6-dihydrouracil; Dehydro coenzyme F420-0; Enolpyruvoyl-2-diphospho-5'-guanosine

The pathway described above: Methane metabolism - Paraburkholderia phytofirmans PsJN
KEGG pathway bpy00680
Class: Metabolism > Energy metabolism

Methane is metabolized principally by methanotrophs and methanogens in the global carbon cycle. Methanotrophs consume methane as the only source of carbon, while methanogens produce methane as a metabolic byproduct. Methylotrophs, which are microorganisms that can obtain energy for growth by oxidizing one-carbon compounds, such as methanol and methane, are situated between methanotrophs and methanogens. Methanogens can obtain energy for growth by converting a limited number of substrates to methane under anaerobic conditions. Three types of methanogenic pathways are known: CO2 to methane, methanol to methane, and acetate to methane. Methanogens use 2-mercaptoethanesulfonate (CoM; coenzyme M) as the terminal methyl carrier in methanogenesis and have four enzymes for CoM biosynthesis. Coenzyme B-Coenzyme M heterodisulfide reductase (Hdr), requiring for the final reaction steps of methanogenic pathway, is divided into two types: cytoplasmic HdrABC in most methanogens and membrane-bound HdrED in Methanosarcina species. In methanotrophs and methyltrophs methane is oxidized to form formaldehyde, which is at the diverging point for further oxidation to CO2 for energy source and assimilation for biosynthesis. There are three pathways that convert formaldehyde to C2 or C3 compounds: serine pathway, ribulose monophosphate pathway, and xylulose monophosphate pathway. The first two pathways are found in prokaryotes and the third is found in yeast. As a special case of methylotrophs, various amines can be used as carbon sources in trimethylamine metabolism.

## Modules complete in this genome
Serine biosynthesis, glycerate-3P => serine (M00020)

## Related pathways
Glycolysis / Gluconeogenesis; Pentose phosphate pathway; Glycine, serine and threonine metabolism; Lysine biosynthesis; Glyoxylate and dicarboxylate metabolism; Other carbon fixation pathways; Riboflavin metabolism; Folate biosynthesis; Nitrogen metabolism; Sulfur metabolism
